Organism: Desulfurella acetivorans A63, genome GCA_000517565.1 (Campylobacterota); 1 of 3 orthologous groups of one pathway present.

- ThrC, Threonine synthase (COG0498; EC 4.2.3.1): DESACE_02065 (AHF96731.1, 450 aa)
Not found in this genome: ThrB (COG0083), SrkA (COG2334)

Pathway or system: Threonine biosynthesis.
